Glycine biosynthesis in Martelella alba

Class: Amino-acid biosynthesis. Proteins placed by automatic annotation (unreviewed entries).

Sub-pathway: glycine from L-serine
Step 1 of 1: glycine hydroxymethyltransferase (EC 2.1.2.1). Genes: glyA (FJU08_18610, A0A506U518)
  (6R)-5,10-methylene-5,6,7,8-tetrahydrofolate + glycine + H2O = (6S)-5,6,7,8-tetrahydrofolate + L-serine [RHEA:15481]
